Taurine and hypotaurine metabolism - Cupriavidus malaysiensis
KEGG pathway cup00430
Organism: Cupriavidus malaysiensis (Prokaryotes > Bacteria > Betaproteobacteria > Cupriavidus)
Projected from a reference pathway through KEGG orthologs, so not all of it need apply to this organism.
Only part of this genome's gene assignments is listed here.
Class: Metabolism > Metabolism of other amino acids

## Phosphate acetyltransferase-acetate kinase pathway, acetyl-CoA => acetate (module M00579, complete in this genome)
(1) Acetyl-CoA <=> Acetyl phosphate. Acetyl-CoA + Orthophosphate <=> CoA + Acetyl phosphate (R00230, EC 2.3.1.8). Catalysed by phosphate acetyltransferase: BKK80_05135, BKK80_30930.
(2) Acetyl phosphate <=> Acetate. ATP + Acetate <=> ADP + Acetyl phosphate (R00315, EC 2.7.2.1). Catalysed by acetate kinase: BKK80_05130.

## Further reactions
  Sulfoacetaldehyde => Acetyl phosphate + Sulfite. Sulfoacetaldehyde + Orthophosphate <=> Acetyl phosphate + Sulfite (R05651, EC 2.3.3.15). Catalysed by sulfoacetaldehyde acetyltransferase: BKK80_30925.
  L-Glutamate => 2-Oxoglutarate. L-Glutamate + NAD+ + H2O <=> 2-Oxoglutarate + Ammonia + NADH + H+ (R00243, EC 1.4.1.2). Catalysed by glutamate dehydrogenase: BKK80_13230.
  Taurine => 5-L-Glutamyl-taurine. (5-L-Glutamyl)-peptide + Taurine <=> Peptide + 5-L-Glutamyl-taurine (R01687, EC 2.3.2.2). Catalysed by gamma-glutamyltranspeptidase / glutathione hydrolase: BKK80_07555, BKK80_16470, BKK80_24290, BKK80_25020.

## Modules complete in this genome
  Phosphate acetyltransferase-acetate kinase pathway, acetyl-CoA => acetate (M00579)
